One subsystem of Gut microbiome atlas model msp_0773, a genome-scale metabolic model of unclassified Clostridiales Family XIII. Incertae Sedis (metagenomic species pangenome msp_0773): 8 reactions.
The model file names no subsystems; reactions are grouped by the subsystem or pathway that their identifiers have in BiGG, VMH, KEGG or MetaCyc, so a group may be only a fragment of its pathway.

1. 2-Acetolactate pyruvate-lyase (carboxylating), EC 2.2.1.6, 4.1.3.18
   2 Pyruvate + H+ → CO2 + ALCTT  (cytosol)

2. ATP:pantothenate 4'-phosphotransferase, EC 2.7.1.33, 2.7.1.34
   ATP + Pantetheine → ADP + Phosphopantetheine  (cytosol)

3. ATP:pantetheine-4'-phosphate adenylyltransferase, EC 2.7.7.3
   ATP + Phosphopantetheine ⇌ PPi + Dephospho-CoA  (cytosol)

4. ATP:dephospho-CoA 3'-phosphotransferase, EC 2.7.1.24
   ATP + Dephospho-CoA → ADP + CoA  (cytosol)

5. ATP:pantothenate 4'-phosphotransferase, EC 2.7.1.33
   ATP + N-Pantothenoylcysteine ⇌ ADP + (R)-4'-Phosphopantothenoyl-L-cysteine  (cytosol)

6. N-[(R)-4'-Phosphopantothenoyl]-L-cysteine carboxy-lyase, EC 4.1.1.36
   H+ + (R)-4'-Phosphopantothenoyl-L-cysteine → CO2 + Phosphopantetheine  (cytosol)

7. CoA:apo-[acyl-carrier-protein] pantetheinephosphotransferase, EC 2.7.8.7
   CoA + apo-ACP → Adenosine 3-5-bisphosphate + ACP  (cytosol)

8. ATP:pantothenate 4'-phosphotransferase, EC 2.7.1.33
   ATP + PAN → ADP + 4-phosphopantothenate  (cytosol)

Subsystem: Pantothenate and CoA biosynthesis